Siroheme biosynthesis in Qipengyuania nanhaisediminis

Class: Porphyrin-containing compound metabolism. Proteins placed by automatic annotation (unreviewed entries).

Sub-pathway: sirohydrochlorin from precorrin-2
Step 1 of 1: precorrin-2 dehydrogenase (EC 1.3.1.76). Genes: SAMN04488060_2398 (A0A1I5PFZ6)
  precorrin-2 + NAD(+) = sirohydrochlorin + NADH + 2 H(+) [RHEA:15613]

Not placed at a step:
Other members. Genes: SAMN04488060_2372 (A0A1I5PGG7)
